# Two-component system - Vreelandella piezotolerans
KEGG pathway hpiz02020
Organism: Vreelandella piezotolerans (Prokaryotes > Bacteria > other Gammaproteobacteria > Vreelandella)
Derived from the reference map by orthology, which does not show that the pathway is active here.
Class: Environmental Information Processing > Signal transduction

Two-component signal transduction systems enable bacteria to sense, respond, and adapt to changes in their environment or in their intracellular state. Each two-component system consists of a sensor protein-histidine kinase (HK) and a response regulator (RR). In the prototypical two-component pathway, the sensor HK phosphorylates its own conserved His residue in response to a signal(s) in the environment. Subsequently, the phosphoryl group of HK is transferred onto a specific Asp residue on the RR. The activated RR can then effect changes in cellular physiology, often by regulating gene expression. Two-component pathways thus often enable cells to sense and respond to stimuli by inducing changes in transcription.

[Interactions and regulation (reference wiring, genes placed by orthology)]
- Orthophosphate is linked to phoR (relation type not given).
- phoR activates phoB by phosphorylation.
- GYM47_11855 [narL] represses expression of frdA, GYM47_15740 [frdB], GYM47_15735 [frdC] and GYM47_15730 [frdD].
- GYM47_14365 [rstB] activates GYM47_14370 [rstA] by phosphorylation.
- csrA induces expression of GYM47_10150 [barA].
- GYM47_10150 [barA] activates uvrY by phosphorylation.
- GYM47_13695 [baeS] activates GYM47_13700 [baeR] by phosphorylation.
- L-Noradrenaline/L-Adrenaline activates GYM47_17975 [qseC]/GYM47_02065 [qseC].
- GYM47_17975 [qseC]/GYM47_02065 [qseC] activates GYM47_17970 [qseB]/GYM47_02060 [qseB] by phosphorylation.
- GYM47_17970 [qseB]/GYM47_02060 [qseB] induces expression of GYM47_15105 [fliC]/GYM47_16595 [fliC], GYM47_00665 [fliA], motA/GYM47_00670 [motA], flhD and flhC.
- Potassium cation activates GYM47_06930 [kdpD].
- GYM47_06930 [kdpD] activates GYM47_06925 [kdpE] by phosphorylation.
- GYM47_16200 [tctE] activates GYM47_16195 [tctD] by phosphorylation.
- GYM47_16195 [tctD] induces expression of GYM47_16180 [tctA] group (GYM47_16180 [tctA], GYM47_16545 [tctA], GYM47_17300 [tctA], GYM47_04260 [tctA], GYM47_07175 [tctA]), GYM47_16185 [tctB] group (GYM47_16185 [tctB], GYM47_16550 [tctB], GYM47_17305 [tctB], GYM47_04265 [tctB]) and GYM47_17310 [tctC] group (GYM47_17310 [tctC], GYM47_16190 [tctC], GYM47_16555 [tctC], GYM47_07170 [tctC]).
- Nitrogen is linked to glnL (relation type not given).
- glnL activates ntrC by phosphorylation.
- ntrC induces expression of glnA.
- Succinate/(S)-Malate/L-Aspartate is linked to GYM47_00370 [dctB] (relation type not given).
- GYM47_00370 [dctB] activates GYM47_00365 [dctD] by phosphorylation.
- GYM47_10745 [rpoN] induces expression of GYM47_09050 [pilA].
- L-Noradrenaline/L-Adrenaline is linked to GYM47_17975 [qseC]/GYM47_02065 [qseC] (relation type not given).
- The complex of cheA/GYM47_15405 [cheA] + GYM47_15280 [aer] group (GYM47_15280 [aer], GYM47_00610 [aer], GYM47_11205 [aer], GYM47_11640 [aer], GYM47_12475 [tsr], GYM47_00605 [tsr], GYM47_00625 [tsr], GYM47_01315 [tsr], GYM47_04300 [tsr], GYM47_06395 [tsr], GYM47_11720 [mcp], GYM47_14815 [mcp], GYM47_15390 [mcp], GYM47_16460 [mcp], GYM47_16755 [mcp], GYM47_05485 [mcp], GYM47_08365 [mcp]) + cheW/GYM47_15420 [cheW] activates cheY and cheB/GYM47_00620 [cheB]/GYM47_06330 [cheBR] by phosphorylation.
- cheB/GYM47_00620 [cheB]/GYM47_06330 [cheBR] inhibits GYM47_15280 [aer] group by demethylation.
- GYM47_15400 [cheR]/GYM47_00615 [cheR]/GYM47_06330 [cheBR] activates GYM47_15280 [aer] group by methylation.
- GYM47_08940 [regB] activates GYM47_08945 [regA] by phosphorylation.
- GYM47_08945 [regA] induces expression of petA, GYM47_10635 [CYTB], GYM47_10630 [CYC1], ccoN, ccoO, GYM47_14025 [ccoQ], ccoP, GYM47_07980 [cydA] and cydB.
- flgM inhibits GYM47_00665 [fliA].

[Genes]
- phoR (GYM47_17405): phosphate regulon sensor histidine kinase PhoR [K07636; EC 2.7.13.3]
- phoB (GYM47_17410): phosphate regulon transcriptional regulatory protein PhoB [K07657]
- GYM47_17365: phosphate ABC transporter substrate-binding protein [K02040]
- GYM47_06410: phosphonate ABC transporter substrate-binding protein [K02040]
- GYM47_14365: HAMP domain-containing protein [K07639; EC 2.7.13.3]
- GYM47_14370: response regulator [K07661]
- GYM47_10190: DegQ family serine endoprotease [K04771; EC 3.4.21.107]
- GYM47_13695: HAMP domain-containing protein [K07642; EC 2.7.13.3]
- GYM47_13700: response regulator [K07664]
- GYM47_17975: HAMP domain-containing protein [K07645; EC 2.7.13.3]
- GYM47_02065: HAMP domain-containing protein [K07645; EC 2.7.13.3]
- GYM47_17970: response regulator transcription factor [K07666]
- GYM47_02060: response regulator [K07666]
- flhD (GYM47_00575): flagellar transcriptional regulator FlhD [K02403]
- flhC (GYM47_00580): flagellar transcriptional regulator FlhC [K02402]
- GYM47_15105: flagellin FliC [K02406]
- GYM47_16595: flagellin FliC [K02406]
- GYM47_00665: RNA polymerase sigma factor FliA [K02405]
- motA (GYM47_00585): flagellar motor stator protein MotA [K02556]
- GYM47_00670: chemotaxis protein MotA [K02556]
- GYM47_06930: DUF4118 domain-containing protein [K07646; EC 2.7.13.3]
- GYM47_06925: response regulator transcription factor [K07667]
- GYM47_16200: sensor histidine kinase [K07649; EC 2.7.13.3]
- GYM47_16195: response regulator [K07774]
- GYM47_16180: tripartite tricarboxylate transporter permease [K07793]
- GYM47_16545: tripartite tricarboxylate transporter permease [K07793]
- GYM47_17300: C4-dicarboxylate ABC transporter permease [K07793]
- GYM47_04260: tripartite tricarboxylate transporter permease [K07793]
- GYM47_07175: tripartite tricarboxylate transporter permease [K07793]
- GYM47_16185: tripartite tricarboxylate transporter TctB family protein [K07794]
- GYM47_16550: tripartite tricarboxylate transporter TctB family protein [K07794]
- GYM47_17305: tripartite tricarboxylate transporter TctB family protein [K07794]
- GYM47_04265: tripartite tricarboxylate transporter TctB family protein [K07794]
- GYM47_17310: tripartite tricarboxylate transporter substrate binding protein [K07795]
- GYM47_16190: tripartite tricarboxylate transporter substrate binding protein [K07795]
- GYM47_16555: tripartite tricarboxylate transporter substrate binding protein [K07795]
- GYM47_07170: tricarboxylate transporter [K07795]
- GYM47_08100: heme A synthase [K02259; EC 1.17.99.9]
- dnaA (GYM47_00005): chromosomal replication initiator protein DnaA [K02313]
- GYM47_13585: response regulator transcription factor [K19610]
- GYM47_16560: response regulator [K11638]
- GYM47_14855: NAD-dependent malic enzyme [K00027; EC 1.1.1.38]
- GYM47_11855: response regulator transcription factor [K07684]
- frdA (GYM47_15745): fumarate reductase (quinol) flavoprotein subunit [K00244; EC 1.3.5.1]
- GYM47_15740: succinate dehydrogenase/fumarate reductase iron-sulfur subunit [K00245; EC 1.3.5.1]
- GYM47_15735: fumarate reductase subunit C [K00246]
- GYM47_15730: fumarate reductase subunit D [K00247]
- GYM47_10150: response regulator [K07678; EC 2.7.13.3]
- uvrY (GYM47_06270): UvrY/SirA/GacA family response regulator transcription factor [K07689]
- csrA (GYM47_03675): carbon storage regulator CsrA [K03563]
- GYM47_02670: [protein-PII] uridylyltransferase [K00990; EC 2.7.7.59]
- glnL (GYM47_01195): nitrogen regulation protein NR(II) [K07708; EC 2.7.13.3]
- ntrC (GYM47_01200): nitrogen regulation protein NR(I) [K07712]
- glnA (GYM47_01185): glutamate--ammonia ligase [K01915; EC 6.3.1.2]
- GYM47_14465: short-chain fatty acid transporter [K02106]
- GYM47_01795: acetyl-CoA C-acetyltransferase [K00626; EC 2.3.1.9]
- GYM47_06465: acetyl-CoA C-acyltransferase [K00626; EC 2.3.1.9]
- GYM47_06570: acetyl-CoA C-acyltransferase [K00626; EC 2.3.1.9]
- GYM47_00370: sensor histidine kinase [K10125; EC 2.7.13.3]
- GYM47_00365: sigma-54-dependent Fis family transcriptional regulator [K10126]
- GYM47_10745: RNA polymerase factor sigma-54 [K03092]
- GYM47_09050: prepilin-type N-terminal cleavage/methylation domain-containing protein [K02650]
- GYM47_15400: protein-glutamate O-methyltransferase CheR [K00575; EC 2.1.1.80]
- GYM47_00615: chemotaxis protein CheR [K00575; EC 2.1.1.80]
- GYM47_06330: EAL domain-containing protein [K13924; EC 2.1.1.80, 3.1.1.61]
- GYM47_11720: hypothetical protein [K03406]
- GYM47_14815: methyl-accepting chemotaxis protein [K03406]
- GYM47_15390: HAMP domain-containing protein [K03406]
- GYM47_16460: HAMP domain-containing protein [K03406]
- GYM47_16755: HAMP domain-containing protein [K03406]
- GYM47_05485: chemotaxis protein [K03406]
- GYM47_08365: methyl-accepting chemotaxis protein [K03406]
- GYM47_12475: HAMP domain-containing protein [K05874]
- GYM47_00605: HAMP domain-containing protein [K05874]
- GYM47_00625: HAMP domain-containing protein [K05874]
- GYM47_01315: HAMP domain-containing protein [K05874]
- GYM47_04300: HAMP domain-containing protein [K05874]
- GYM47_06395: HAMP domain-containing protein [K05874]
- GYM47_15280: PAS domain-containing protein [K03776]
- GYM47_00610: PAS domain-containing protein [K03776]
- GYM47_11205: PAS domain-containing protein [K03776]
- GYM47_11640: PAS domain S-box protein [K03776]
- GYM47_15420: chemotaxis protein CheW [K03408]
- cheW (GYM47_00600): chemotaxis protein CheW [K03408]
- GYM47_15405: hybrid sensor histidine kinase/response regulator [K03407; EC 2.7.13.3]
- cheA (GYM47_00595): chemotaxis protein CheA [K03407; EC 2.7.13.3]
- cheY (GYM47_00630): chemotaxis protein CheY [K03413]
- cheB (GYM47_15395): chemotaxis-specific protein-glutamate methyltransferase CheB [K03412; EC 3.1.1.61, 3.5.1.44]
- GYM47_00620: chemotaxis response regulator protein-glutamate methylesterase [K03412; EC 3.1.1.61, 3.5.1.44]
- GYM47_13940: TRAP transporter small permease [K11689]
- GYM47_13770: TRAP transporter large permease [K11690]
- GYM47_15350: TRAP transporter large permease [K11690]
- GYM47_15915: TRAP transporter large permease [K11690]
- GYM47_16020: TRAP transporter large permease subunit [K11690]
- GYM47_16375: TRAP transporter large permease [K11690]
- GYM47_17055: TRAP transporter large permease [K11690]
- GYM47_07135: glutaminase [K01425; EC 3.5.1.2]
- GYM47_08940: HAMP domain-containing histidine kinase [K15011; EC 2.7.13.3]
- GYM47_08945: response regulator transcription factor [K15012]
- petA (GYM47_10640): ubiquinol-cytochrome c reductase iron-sulfur subunit [K00411; EC 7.1.1.8]
- GYM47_10635: cytochrome bc complex cytochrome b subunit [K00412]
- GYM47_10630: cytochrome c1 [K00413]
- ccoN (GYM47_14015): cytochrome-c oxidase, cbb3-type subunit I [K00404; EC 7.1.1.9]
- ccoO (GYM47_14020): cytochrome-c oxidase, cbb3-type subunit II [K00405]
- GYM47_14025: cbb3-type cytochrome c oxidase subunit 3 [K00407]
- ccoP (GYM47_14030): cytochrome-c oxidase, cbb3-type subunit III [K00406]
- GYM47_07980: cytochrome ubiquinol oxidase subunit I [K00425; EC 7.1.1.7]
- cydB (GYM47_07985): cytochrome d ubiquinol oxidase subunit II [K00426; EC 7.1.1.7]
- GYM47_05010: TolC family outer membrane protein [K12340]
- GYM47_10440: low molecular weight phosphotyrosine protein phosphatase [K25307; EC 3.1.3.48]
- wecB (GYM47_11405): UDP-N-acetylglucosamine 2-epimerase (non-hydrolyzing) [K01791; EC 5.1.3.14]
- wecC (GYM47_11400): UDP-N-acetyl-D-mannosamine dehydrogenase [K02472; EC 1.1.1.336]
- GYM47_13730: hybrid sensor histidine kinase/response regulator [K20975; EC 2.7.13.3]
- flgM (GYM47_00410): flagellar biosynthesis anti-sigma factor FlgM [K02398]
